Organism: Pycnococcus provasolii. Proteins placed by automatic annotation (unreviewed entries).

Sub-pathway: UMP from uridine
Step 1 of 1: uridine/cytidine kinase (EC 2.7.1.48). Genes: PPROV_000902400 (A0A830HUC8)
  uridine + ATP = UMP + ADP + H(+) [RHEA:16825]
  cytidine + ATP = CMP + ADP + H(+) [RHEA:24674]

Not placed at a step:
Other members. Genes: PPROV_000800200 (A0A830HRF6), PPROV_000924200 (A0A830HYK5)

Pathway: UMP biosynthesis via salvage pathway (pyrimidine metabolism) in Pycnococcus provasolii.
